Purine metabolism - Hirundo rustica (Barn swallow)
KEGG pathway hrt00230
Organism: Hirundo rustica (Barn swallow) (Eukaryotes > Animals > Birds > Passeriformes)
Projected from a reference pathway through KEGG orthologs, so not all of it need apply to this organism.
Class: Metabolism > Nucleotide metabolism

Adenine ribonucleotide degradation, AMP => Urate (module M00958, complete in this genome)
(1) AMP => IMP. AMP + H2O <=> IMP + Ammonia (R00181, EC 3.5.4.6). Catalysed by AMP deaminase: AMPD3 (120753703), AMPD2 (120762840), AMPD1 (120762931).
(2) IMP => Inosine. IMP + H2O <=> Inosine + Orthophosphate (R01126, EC 3.1.3.5). Catalysed by 5'-nucleotidase: NT5C1A (120763212), 120763991, NT5M (120759856), 120754769, NT5C (120761089), NT5C2 (120755633), NT5C1B (120750242); 5'-nucleotidase: NT5E (120750821).
(3) From the substrate of step 1: AMP => Adenosine. AMP + H2O <=> Adenosine + Orthophosphate (R00183, EC 3.1.3.5). Catalysed by 5'-nucleotidase: NT5C1A, 120763991, NT5M, 120754769, NT5C, NT5C2, NT5C1B; 5'-nucleotidase: NT5E.
(4) Adenosine => Inosine. Adenosine + H2O <=> Inosine + Ammonia (R01560, EC 3.5.4.4). Catalysed by adenosine deaminase: ADA (120760316); purine-nucleoside/S-methyl-5'-thioadenosine phosphorylase / adenosine deaminase: LACC1 (120748753); adenosine deaminase CECR1: ADA2 (120751831).
(5) Inosine <=> Hypoxanthine. Inosine + Orthophosphate <=> Hypoxanthine + alpha-D-Ribose 1-phosphate (R01863, EC 2.4.2.1). Catalysed by purine-nucleoside phosphorylase: 120757947, PNP (120748024); purine-nucleoside/S-methyl-5'-thioadenosine phosphorylase / adenosine deaminase: LACC1.
(6) Hypoxanthine => Xanthine. Hypoxanthine + NAD+ + H2O <=> Xanthine + NADH + H+ (R01768, EC 1.17.1.4). Catalysed by xanthine dehydrogenase/oxidase: XDH (120750839). Alternatively: Hypoxanthine + Oxygen + H2O <=> Xanthine + Hydrogen peroxide (R01769, EC 1.17.3.2). Catalysed by xanthine dehydrogenase/oxidase: XDH.
(7) Xanthine => Urate. Xanthine + NAD+ + H2O <=> Urate + NADH + H+ (R02103, EC 1.17.1.4). Catalysed by xanthine dehydrogenase/oxidase: XDH. Alternatively: Xanthine + H2O + Oxygen <=> Urate + Hydrogen peroxide (R02107, EC 1.17.3.2). Catalysed by xanthine dehydrogenase/oxidase: XDH.

Adenine ribonucleotide biosynthesis, IMP => ADP,ATP (module M00049, complete in this genome)
(1) IMP => N6-(1,2-Dicarboxyethyl)-AMP. GTP + IMP + L-Aspartate <=> GDP + Orthophosphate + N6-(1,2-Dicarboxyethyl)-AMP (R01135, EC 6.3.4.4). Catalysed by adenylosuccinate synthase: ADSS1 (120753932), ADSS2 (120750160).
(2) N6-(1,2-Dicarboxyethyl)-AMP => AMP. N6-(1,2-Dicarboxyethyl)-AMP <=> Fumarate + AMP (R01083, EC 4.3.2.2). Catalysed by adenylosuccinate lyase: ADSL (120751401).
(3) AMP <=> ADP. ATP + AMP <=> 2 ADP (R00127, EC 2.7.4.3). Catalysed by adenylate kinase: AK2 (120763026), AK7 (120754063), AK1 (120761818), AK8 (120761857), AK5 (120756635), AK4 (120756819); adenylate kinase: AK6 (120765411); adenylate/nucleoside-diphosphate kinase: AK9 (120749825). Alternatively: Nucleoside triphosphate + AMP <=> NDP + ADP (R00333, EC 2.7.4.10). Catalysed by nucleoside-triphosphate--adenylate kinase: AK3 (120765647).
(4) ADP <=> ATP. ATP + NDP <=> ADP + Nucleoside triphosphate (R00331, EC 2.7.4.6). Catalysed by nucleoside-diphosphate kinase: NME6 (120752430), NME4 (120759566), NME3 (120759567), NME7 (120765932), NME2 (120760902), 120760903; adenylate/nucleoside-diphosphate kinase: AK9.

Guanine ribonucleotide biosynthesis, IMP => GDP,GTP (module M00050, complete in this genome)
(1) IMP => Xanthosine 5'-phosphate. IMP + NAD+ + H2O <=> Xanthosine 5'-phosphate + NADH + H+ (R01130, EC 1.1.1.205). Catalysed by IMP dehydrogenase: IMPDH2 (120758451).
(2) Xanthosine 5'-phosphate => GMP. ATP + Xanthosine 5'-phosphate + Ammonia <=> AMP + Diphosphate + GMP (R01230, EC 6.3.5.2). Catalysed by GMP synthase (glutamine-hydrolysing): GMPS (120757177). Alternatively: ATP + Xanthosine 5'-phosphate + L-Glutamine + H2O <=> AMP + Diphosphate + GMP + L-Glutamate (R01231, EC 6.3.5.2). Catalysed by GMP synthase (glutamine-hydrolysing): GMPS.
(3) GMP <=> GDP. ATP + GMP <=> ADP + GDP (R00332, EC 2.7.4.8). Catalysed by guanylate kinase: GUK1 (120763005).
(4) GDP <=> GTP. ATP + GDP <=> ADP + GTP (R00330, EC 2.7.4.6). Catalysed by nucleoside-diphosphate kinase: NME6, NME4, NME3, NME7, NME2, 120760903; adenylate/nucleoside-diphosphate kinase: AK9.

Guanine ribonucleotide degradation, GMP => Urate (module M00959, complete in this genome)
(1) GMP => Guanosine. GMP + H2O <=> Guanosine + Orthophosphate (R01227, EC 3.1.3.5). Catalysed by 5'-nucleotidase: NT5C1A, 120763991, NT5M, 120754769, NT5C, NT5C2, NT5C1B; 5'-nucleotidase: NT5E.
(2) Guanosine <=> Guanine. Guanosine + Orthophosphate <=> Guanine + alpha-D-Ribose 1-phosphate (R02147, EC 2.4.2.1). Catalysed by purine-nucleoside phosphorylase: 120757947, PNP; purine-nucleoside/S-methyl-5'-thioadenosine phosphorylase / adenosine deaminase: LACC1.
(3) Guanine => Xanthine. Guanine + H2O <=> Xanthine + Ammonia (R01676, EC 3.5.4.3). Catalysed by guanine deaminase: GDA (120765894).
(4) Xanthine => Urate. Reaction R02103 (XDH), as in step 7 of module M00958. Alternatively: Reaction R02107 (XDH), as in step 7 of module M00958.

Deoxyribonucleotide biosynthesis, ADP/GDP/CDP/UDP => dATP/dGTP/dCTP/dUTP (module M00053, complete in this genome)
(1) ADP => dADP. dADP + Thioredoxin disulfide + H2O <=> Thioredoxin + ADP (R02017, EC 1.17.4.1). Catalysed by ribonucleoside-diphosphate reductase subunit M1: RRM1 (120747859); ribonucleoside-diphosphate reductase subunit M2: RRM2 (120750270), RRM2B (120756553).
(2) dADP <=> dATP. ATP + dADP <=> ADP + dATP (R01137, EC 2.7.4.6). Catalysed by nucleoside-diphosphate kinase: NME6, NME4, NME3, NME7, NME2, 120760903; adenylate/nucleoside-diphosphate kinase: AK9.
(3) New starting compound: GDP => dGDP. dGDP + Thioredoxin disulfide + H2O <=> GDP + Thioredoxin (R02019, EC 1.17.4.1). Catalysed by ribonucleoside-diphosphate reductase subunit M1: RRM1; ribonucleoside-diphosphate reductase subunit M2: RRM2, RRM2B.
(4) dGDP <=> dGTP. ATP + dGDP <=> ADP + dGTP (R01857, EC 2.7.4.6). Catalysed by nucleoside-diphosphate kinase: NME6, NME4, NME3, NME7, NME2, 120760903; adenylate/nucleoside-diphosphate kinase: AK9.
(5) New starting compound: CDP => dCDP. dCDP + Thioredoxin disulfide + H2O <=> Thioredoxin + CDP (R02024, EC 1.17.4.1). Catalysed by ribonucleoside-diphosphate reductase subunit M1: RRM1; ribonucleoside-diphosphate reductase subunit M2: RRM2, RRM2B.
(6) dCDP => dCTP. ATP + dCDP <=> ADP + dCTP (R02326, EC 2.7.4.6). Catalysed by nucleoside-diphosphate kinase: NME6, NME4, NME3, NME7, NME2, 120760903; adenylate/nucleoside-diphosphate kinase: AK9.
(7) New starting compound: UDP => dUDP. dUDP + Thioredoxin disulfide + H2O <=> Thioredoxin + UDP (R02018, EC 1.17.4.1). Catalysed by ribonucleoside-diphosphate reductase subunit M1: RRM1; ribonucleoside-diphosphate reductase subunit M2: RRM2, RRM2B.
(8) dUDP => dUTP. ATP + dUDP <=> ADP + dUTP (R02331, EC 2.7.4.6). Catalysed by nucleoside-diphosphate kinase: NME6, NME4, NME3, NME7, NME2, 120760903; adenylate/nucleoside-diphosphate kinase: AK9.

De novo purine biosynthesis, PRPP + glutamine => IMP (module M00048, partly present)
(1) 5-Phospho-alpha-D-ribose 1-diphosphate + L-Glutamine => 5-Phosphoribosylamine. 5-Phosphoribosylamine + Diphosphate + L-Glutamate <=> L-Glutamine + 5-Phospho-alpha-D-ribose 1-diphosphate + H2O (R01072, EC 2.4.2.14). Catalysed by amidophosphoribosyltransferase: PPAT (120752709).
(2) 5-Phosphoribosylamine => 5'-Phosphoribosylglycinamide. ATP + 5-Phosphoribosylamine + Glycine <=> ADP + Orthophosphate + 5'-Phosphoribosylglycinamide (R04144, EC 6.3.4.13). Catalysed by phosphoribosylamine--glycine ligase / phosphoribosylglycinamide formyltransferase / phosphoribosylformylglycinamidine cyclo-ligase: 120748479, GART (120748480).
(3) 5'-Phosphoribosylglycinamide => 5'-Phosphoribosyl-N-formylglycinamide. 10-Formyltetrahydrofolate + 5'-Phosphoribosylglycinamide <=> Tetrahydrofolate + 5'-Phosphoribosyl-N-formylglycinamide (R04325, EC 2.1.2.2). Catalysed by phosphoribosylamine--glycine ligase / phosphoribosylglycinamide formyltransferase / phosphoribosylformylglycinamidine cyclo-ligase: 120748479, GART.
(4) 5'-Phosphoribosyl-N-formylglycinamide => 2-(Formamido)-N1-(5'-phosphoribosyl)acetamidine. Reaction R04463. No gene is listed for this step.
(5) 2-(Formamido)-N1-(5'-phosphoribosyl)acetamidine => Aminoimidazole ribotide. ATP + 2-(Formamido)-N1-(5'-phosphoribosyl)acetamidine <=> ADP + Orthophosphate + Aminoimidazole ribotide (R04208, EC 6.3.3.1). Catalysed by phosphoribosylamine--glycine ligase / phosphoribosylglycinamide formyltransferase / phosphoribosylformylglycinamidine cyclo-ligase: 120748479, GART.
(6) Aminoimidazole ribotide => 5-Carboxyamino-1-(5-phospho-D-ribosyl)imidazole. Reaction R07404. No gene is listed for this step.
(7) 5-Carboxyamino-1-(5-phospho-D-ribosyl)imidazole <=> 1-(5-Phospho-D-ribosyl)-5-amino-4-imidazolecarboxylate. Reaction R07405. No gene is listed for this step.
- Alternative to steps 6-7: Aminoimidazole ribotide <=> 1-(5-Phospho-D-ribosyl)-5-amino-4-imidazolecarboxylate. 1-(5-Phospho-D-ribosyl)-5-amino-4-imidazolecarboxylate <=> Aminoimidazole ribotide + CO2 (R04209, EC 4.1.1.21). Catalysed by phosphoribosylaminoimidazole carboxylase / phosphoribosylaminoimidazole-succinocarboxamide synthase: PAICS (120752708).
(8) 1-(5-Phospho-D-ribosyl)-5-amino-4-imidazolecarboxylate <=> 1-(5'-Phosphoribosyl)-5-amino-4-(N-succinocarboxamide)-imidazole. ATP + 1-(5-Phospho-D-ribosyl)-5-amino-4-imidazolecarboxylate + L-Aspartate <=> ADP + Orthophosphate + 1-(5'-Phosphoribosyl)-5-amino-4-(N-succinocarboxamide)-imidazole (R04591, EC 6.3.2.6). Catalysed by phosphoribosylaminoimidazole carboxylase / phosphoribosylaminoimidazole-succinocarboxamide synthase: PAICS.
(9) 1-(5'-Phosphoribosyl)-5-amino-4-(N-succinocarboxamide)-imidazole <=> 1-(5'-Phosphoribosyl)-5-amino-4-imidazolecarboxamide. 1-(5'-Phosphoribosyl)-5-amino-4-(N-succinocarboxamide)-imidazole <=> Fumarate + 1-(5'-Phosphoribosyl)-5-amino-4-imidazolecarboxamide (R04559, EC 4.3.2.2). Catalysed by adenylosuccinate lyase: ADSL.
(10) 1-(5'-Phosphoribosyl)-5-amino-4-imidazolecarboxamide => 1-(5'-Phosphoribosyl)-5-formamido-4-imidazolecarboxamide. 10-Formyltetrahydrofolate + 1-(5'-Phosphoribosyl)-5-amino-4-imidazolecarboxamide <=> Tetrahydrofolate + 1-(5'-Phosphoribosyl)-5-formamido-4-imidazolecarboxamide (R04560, EC 2.1.2.3). Catalysed by phosphoribosylaminoimidazolecarboxamide formyltransferase / IMP cyclohydrolase: ATIC (120755187).
(11) 1-(5'-Phosphoribosyl)-5-formamido-4-imidazolecarboxamide <=> IMP. IMP + H2O <=> 1-(5'-Phosphoribosyl)-5-formamido-4-imidazolecarboxamide (R01127, EC 3.5.4.10). Catalysed by phosphoribosylaminoimidazolecarboxamide formyltransferase / IMP cyclohydrolase: ATIC.

Further reactions
- Urate => 5-Hydroxyisourate. Urate + Oxygen + H2O <=> 5-Hydroxyisourate + Hydrogen peroxide (R02106, EC 1.7.3.3). Catalysed by urate oxidase: 120756556.
- D-Ribose 5-phosphate => 5-Phospho-alpha-D-ribose 1-diphosphate. ATP + D-Ribose 5-phosphate <=> AMP + 5-Phospho-alpha-D-ribose 1-diphosphate (R01049, EC 2.7.6.1). Catalysed by ribose-phosphate pyrophosphokinase: PRPS2 (120748579), PRPS1 (120762001).
- 1-(5'-Phosphoribosyl)-5-amino-4-imidazolecarboxamide <=> 5-Amino-4-imidazolecarboxyamide. 1-(5'-Phosphoribosyl)-5-amino-4-imidazolecarboxamide + Diphosphate <=> 5-Amino-4-imidazolecarboxyamide + 5-Phospho-alpha-D-ribose 1-diphosphate (R04378, EC 2.4.2.7). Catalysed by adenine phosphoribosyltransferase: APRT (120757740).
- Hypoxanthine => IMP. IMP + Diphosphate <=> Hypoxanthine + 5-Phospho-alpha-D-ribose 1-diphosphate (R01132, EC 2.4.2.8). Catalysed by hypoxanthine phosphoribosyltransferase: 120764925, HPRT1 (120765296), 120757951.
- Adenine <=> Deoxyadenosine. Deoxyadenosine + Orthophosphate <=> Adenine + 2-Deoxy-D-ribose 1-phosphate (R02557, EC 2.4.2.1). Catalysed by purine-nucleoside phosphorylase: 120757947, PNP.
- Deoxyadenosine => dAMP. ATP + Deoxyadenosine <=> ADP + dAMP (R02089, EC 2.7.1.76). Catalysed by deoxycitidine/deoxyadenosine/deoxyguanosine kinase: DCK (120752885), 120759179.
- dAMP <=> dADP. ATP + dAMP <=> ADP + dADP (R01547, EC 2.7.4.3). Catalysed by adenylate kinase: AK2, AK7, AK1, AK8, AK5, AK4; adenylate kinase: AK6; adenylate/nucleoside-diphosphate kinase: AK9.
- dAMP <=> Deoxyadenosine. dAMP + H2O <=> Deoxyadenosine + Orthophosphate (R02088, EC 3.1.3.5, 3.1.3.89). Catalysed by 5'-nucleotidase: NT5C1A, 120763991, NT5M, 120754769, NT5C, NT5C2, NT5C1B; 5'-deoxynucleotidase: HDDC2 (120750977); 5'-nucleotidase: NT5E.
- Deoxyadenosine => Deoxyinosine. Deoxyadenosine + H2O <=> Deoxyinosine + Ammonia (R02556, EC 3.5.4.4). Catalysed by adenosine deaminase: ADA; adenosine deaminase CECR1: ADA2.
- Deoxyinosine <=> Hypoxanthine. Deoxyinosine + Orthophosphate <=> Hypoxanthine + 2-Deoxy-D-ribose 1-phosphate (R02748, EC 2.4.2.1). Catalysed by purine-nucleoside phosphorylase: 120757947, PNP.
- Adenine => 8-Hydroxyadenine. Adenine + NAD+ + H2O <=> 8-Hydroxyadenine + NADH + H+ (R12987, EC 1.17.1.4). Catalysed by xanthine dehydrogenase/oxidase: XDH.
- 8-Hydroxyadenine => 2,8-Dihydroxyadenine. 8-Hydroxyadenine + NAD+ + H2O <=> 2,8-Dihydroxyadenine + NADH + H+ (R12988, EC 1.17.1.4). Catalysed by xanthine dehydrogenase/oxidase: XDH.
- 8-Hydroxyadenine => 2,8-Dihydroxyadenine. 8-Hydroxyadenine + H2O + Oxygen <=> 2,8-Dihydroxyadenine + Hydrogen peroxide (R12990, EC 1.17.3.2). Catalysed by xanthine dehydrogenase/oxidase: XDH.
- Adenine => 8-Hydroxyadenine. Adenine + H2O + Oxygen <=> 8-Hydroxyadenine + Hydrogen peroxide (R12989, EC 1.17.3.2). Catalysed by xanthine dehydrogenase/oxidase: XDH.
- AMP <=> Adenine. AMP + Diphosphate <=> Adenine + 5-Phospho-alpha-D-ribose 1-diphosphate (R00190, EC 2.4.2.7). Catalysed by adenine phosphoribosyltransferase: APRT.
- Adenosine <=> AMP. ATP + Adenosine <=> ADP + AMP (R00185, EC 2.7.1.20). Catalysed by adenosine kinase: ADK (120755553).
- Adenosine <=> Adenine. Adenosine + Orthophosphate <=> Adenine + alpha-D-Ribose 1-phosphate (R01561, EC 2.4.2.1). Catalysed by purine-nucleoside phosphorylase: 120757947, PNP; purine-nucleoside/S-methyl-5'-thioadenosine phosphorylase / adenosine deaminase: LACC1.
- Xanthine => Xanthosine 5'-phosphate. Xanthosine 5'-phosphate + Diphosphate <=> Xanthine + 5-Phospho-alpha-D-ribose 1-diphosphate (R02142, EC 2.4.2.8). Catalysed by hypoxanthine phosphoribosyltransferase: 120764925, HPRT1, 120757951.
- Xanthosine 5'-phosphate => Xanthosine. Xanthosine 5'-phosphate + H2O <=> Xanthosine + Orthophosphate (R02719, EC 3.1.3.5). Catalysed by 5'-nucleotidase: NT5C1A, 120763991, NT5M, 120754769, NT5C, NT5C2, NT5C1B; 5'-nucleotidase: NT5E.
- Xanthosine <=> Xanthine. Xanthosine + Orthophosphate <=> Xanthine + alpha-D-Ribose 1-phosphate (R02297, EC 2.4.2.1). Catalysed by purine-nucleoside phosphorylase: 120757947, PNP.
- ADP => AMP. ADP + H2O <=> AMP + Orthophosphate (R00122, EC 3.6.1.5). Catalysed by apyrase: ENTPD3 (120757238), ENTPD1 (120755876), 120761803, 120761830, 120761874.
- P1,P4-Bis(5'-adenosyl)tetraphosphate => ATP. P1,P4-Bis(5'-adenosyl)tetraphosphate + H2O <=> ATP + AMP (R00184, EC 3.6.1.17). Catalysed by bis(5'-nucleosidyl)-tetraphosphatase: NUDT2 (120765751).
- ATP => ADP. ATP + H2O <=> ADP + Orthophosphate (R00086, EC 3.6.1.15, 3.6.1.5, 3.6.1.-). Catalysed by adenosinetriphosphatase: ENTPD2 (120761809); apyrase: ENTPD3, ENTPD1, 120761803, 120761830, 120761874; nucleoside-triphosphatase: NTPCR (120751323).
- ATP => AMP. ATP + H2O <=> AMP + Diphosphate (R00087, EC 3.6.1.9). Catalysed by ectonucleotide pyrophosphatase/phosphodiesterase family member 1/3: ENPP3 (120751063), 120751062.
- ATP => 3',5'-Cyclic AMP. ATP <=> 3',5'-Cyclic AMP + Diphosphate (R00089, EC 4.6.1.1). Catalysed by adenylate cyclase 1: ADCY1 (120758617); adenylate cyclase 2: ADCY2 (120758559); adenylate cyclase 5: ADCY5 (120754848); adenylate cyclase 6: ADCY6 (120764420); adenylate cyclase 7: ADCY7 (120757744); adenylate cyclase 8: ADCY8 (120751558); adenylate cyclase 9: ADCY9 (120759456).
- 3',5'-Cyclic AMP => AMP. 3',5'-Cyclic AMP + H2O <=> AMP (R00191, EC 3.1.4.17, 3.1.4.53). Catalysed by cAMP-specific phosphodiesterase 4: 120763370, PDE4A (120764716), PDE4D (120765143), PDE4B (120756359); cGMP-inhibited 3',5'-cyclic phosphodiesterase B: PDE3B (120754372); dual 3',5'-cyclic-AMP and -GMP phosphodiesterase 11: PDE11A (120755015); calcium/calmodulin-dependent 3',5'-cyclic nucleotide phosphodiesterase: PDE1C (120761860), PDE1A (120755495); cGMP-dependent 3',5'-cyclic phosphodiesterase: PDE2A (120748540); high affinity cAMP-specific 3',5'-cyclic phosphodiesterase 7: PDE7B (120749843), PDE7A (120747559); high affinity cAMP-specific and IBMX-insensitive 3',5'-cyclic phosphodiesterase 8: PDE8A (120758682), PDE8B (120765026); cAMP and cAMP-inhibited cGMP 3',5'-cyclic phosphodiesterase 10: PDE10A (120749851); cGMP-inhibited 3',5'-cyclic phosphodiesterase A: PDE3A (120751793).
- GMP => IMP. IMP + Ammonia + NADP+ <=> GMP + NADPH + H+ (R01134, EC 1.7.1.7). Catalysed by GMP reductase: GMPR (120756922).
- Guanine => GMP. GMP + Diphosphate <=> Guanine + 5-Phospho-alpha-D-ribose 1-diphosphate (R01229, EC 2.4.2.8). Catalysed by hypoxanthine phosphoribosyltransferase: 120764925, HPRT1, 120757951.
- GDP => GMP. GDP + H2O <=> GMP + Orthophosphate (R00328, EC 3.6.1.5, 3.6.1.6). Catalysed by apyrase: ENTPD3, ENTPD1, 120761803, 120761830, 120761874; ectonucleoside triphosphate diphosphohydrolase 5/6: ENTPD5 (120754425), ENTPD6 (120751300); soluble calcium-activated nucleotidase 1: CANT1 (120760967); ectonucleoside triphosphate diphosphohydrolase 4: ENTPD4 (120747936).
- dGTP => dGMP. dGTP + H2O <=> dGMP + Diphosphate (R01855, EC 3.6.1.-). Catalysed by XTP/dITP diphosphohydrolase: ITPA (120756426).
- dGMP <=> Deoxyguanosine. dGMP + H2O <=> Deoxyguanosine + Orthophosphate (R01968, EC 3.1.3.5, 3.1.3.89). Catalysed by 5'-nucleotidase: NT5C1A, 120763991, NT5M, 120754769, NT5C, NT5C2, NT5C1B; 5'-deoxynucleotidase: HDDC2; 5'-nucleotidase: NT5E.
- Deoxyguanosine <=> dGMP. ATP + Deoxyguanosine <=> ADP + dGMP (R01967, EC 2.7.1.113). Catalysed by deoxycitidine/deoxyadenosine/deoxyguanosine kinase: DCK, 120759179; deoxyguanosine kinase: DGUOK (120764026).
- dGMP <=> dGDP. ATP + dGMP <=> ADP + dGDP (R02090, EC 2.7.4.8). Catalysed by guanylate kinase: GUK1.
- N6-Succino-2-amino-2'-deoxyadenylate => dZMP. N6-Succino-2-amino-2'-deoxyadenylate <=> dZMP + Fumarate (R12851, EC 4.3.2.2). Catalysed by adenylosuccinate lyase: ADSL.
- dZMP => dZDP. dZMP + ATP <=> dZDP + ADP (R12852, EC 2.7.4.8). Catalysed by guanylate kinase: GUK1.
- dZDP => dZTP. dZDP + ATP <=> dZTP + ADP (R12853, EC 2.7.4.6). Catalysed by nucleoside-diphosphate kinase: NME6, NME4, NME3, NME7, NME2, 120760903.
- Deoxyguanosine <=> Guanine. Deoxyguanosine + Orthophosphate <=> Guanine + 2-Deoxy-D-ribose 1-phosphate (R01969, EC 2.4.2.1). Catalysed by purine-nucleoside phosphorylase: 120757947, PNP.
- GTP => GDP. GTP + H2O <=> GDP + Orthophosphate (R00335, EC 3.6.1.5). Catalysed by apyrase: ENTPD3, ENTPD1, 120761803, 120761830, 120761874.
- GTP => GMP. GTP + H2O <=> GMP + Diphosphate (R00426, EC 3.6.1.9). Catalysed by ectonucleotide pyrophosphatase/phosphodiesterase family member 1/3: ENPP3, 120751062.
- Guanosine 3'-diphosphate 5'-triphosphate <=> Guanosine 3',5'-bis(diphosphate). Guanosine 3'-diphosphate 5'-triphosphate + H2O <=> Guanosine 3',5'-bis(diphosphate) + Orthophosphate (R03409, EC 3.6.1.11). Catalysed by exopolyphosphatase: PRUNE1 (120764215).
- Guanosine 3',5'-bis(diphosphate) <=> GDP. Guanosine 3',5'-bis(diphosphate) + H2O <=> GDP + Diphosphate (R00336, EC 3.1.7.2). Catalysed by guanosine-3',5'-bis(diphosphate) 3'-pyrophosphohydrolase: HDDC3 (120758831).
- GTP => 3',5'-Cyclic GMP. GTP <=> 3',5'-Cyclic GMP + Diphosphate (R00434, EC 4.6.1.1, 4.6.1.2). Catalysed by adenylate cyclase 1: ADCY1; adenylate cyclase 2: ADCY2; adenylate cyclase 5: ADCY5; adenylate cyclase 6: ADCY6; adenylate cyclase 7: ADCY7; adenylate cyclase 8: ADCY8; adenylate cyclase 9: ADCY9; guanylate cyclase soluble subunit alpha: GUCY1A1 (120753479), GUCY1A2 (120748529); guanylate cyclase soluble subunit beta: 120757399, GUCY1B1 (120753480); heat-stable enterotoxin receptor: GUCY2C (120751674); guanylate cyclase 2F: 120748605; atrial natriuretic peptide receptor 1: NPR1 (120764173); atrial natriuretic peptide receptor 2: NPR2 (120765621).
- 3',5'-Cyclic GMP => GMP. 3',5'-Cyclic GMP + H2O <=> GMP (R01234, EC 3.1.4.17, 3.1.4.35). Catalysed by cGMP-inhibited 3',5'-cyclic phosphodiesterase B: PDE3B; dual 3',5'-cyclic-AMP and -GMP phosphodiesterase 11: PDE11A; calcium/calmodulin-dependent 3',5'-cyclic nucleotide phosphodiesterase: PDE1C, PDE1A; rod cGMP-specific 3',5'-cyclic phosphodiesterase subunit beta: PDE6B (120765877); cone cGMP-specific 3',5'-cyclic phosphodiesterase subunit alpha': PDE6C (120755952); retinal rod rhodopsin-sensitive cGMP 3',5'-cyclic phosphodiesterase subunit delta: PDE6D (120756945); retinal rod rhodopsin-sensitive cGMP 3',5'-cyclic phosphodiesterase subunit gamma: PDE6G (120760938); retinal cone rhodopsin-sensitive cGMP 3',5'-cyclic phosphodiesterase subunit gamma: PDE6H (120751813); high affinity cGMP-specific 3',5'-cyclic phosphodiesterase 9: PDE9A (120748664); cGMP-specific 3',5'-cyclic phosphodiesterase: PDE5A (120752595); cGMP-dependent 3',5'-cyclic phosphodiesterase: PDE2A; cAMP and cAMP-inhibited cGMP 3',5'-cyclic phosphodiesterase 10: PDE10A; cGMP-inhibited 3',5'-cyclic phosphodiesterase A: PDE3A.
- GTP => P1,P4-Bis(5'-guanosyl) tetraphosphate. P1,P4-Bis(5'-guanosyl) tetraphosphate + H2O <=> GTP + GMP (R01232, EC 3.6.1.17). Catalysed by bis(5'-nucleosidyl)-tetraphosphatase: NUDT2.
- P1,P3-Bis(5'-adenosyl) triphosphate => ADP. P1,P3-Bis(5'-adenosyl) triphosphate + H2O <=> ADP + AMP (R00187, EC 3.6.1.29). Catalysed by bis(5'-adenosyl)-triphosphatase: FHIT (120758491); ectonucleotide pyrophosphatase/phosphodiesterase family member 4: ENPP4 (120750921).
- ITP => IDP. ITP + H2O <=> IDP + Orthophosphate (R00719, EC 3.6.1.5). Catalysed by apyrase: ENTPD3, ENTPD1, 120761803, 120761830, 120761874.
- IDP <=> ITP. ATP + IDP <=> ADP + ITP (R00722, EC 2.7.4.6). Catalysed by nucleoside-diphosphate kinase: NME6, NME4, NME3, NME7, NME2, 120760903; adenylate/nucleoside-diphosphate kinase: AK9.
- ITP => IMP. ITP + H2O <=> IMP + Diphosphate (R00720, EC 3.6.1.66). Catalysed by XTP/dITP diphosphohydrolase: ITPA.
- IDP => IMP. IDP + H2O <=> IMP + Orthophosphate (R00961, EC 3.6.1.5, 3.6.1.6). Catalysed by apyrase: ENTPD3, ENTPD1, 120761803, 120761830, 120761874; ectonucleoside triphosphate diphosphohydrolase 5/6: ENTPD5, ENTPD6; soluble calcium-activated nucleotidase 1: CANT1; ectonucleoside triphosphate diphosphohydrolase 4: ENTPD4.
- ADP-ribose => D-Ribose 5-phosphate. ADP-ribose + H2O <=> AMP + D-Ribose 5-phosphate (R01054, EC 3.6.1.13, 3.6.1.53). Catalysed by manganese-dependent ADP-ribose/CDP-alcohol diphosphatase: ADPRM (120760956); ADP-ribose diphosphatase / 8-oxo-dGDP phosphatase / ADP-D-ribose pyrophosphorylase: NUDT5 (120751622); ADP-ribose diphosphatase: NUDT9 (120753034).
- alpha-D-Ribose 1-phosphate <=> D-Ribose 5-phosphate (R01057, EC 5.4.2.2, 5.4.2.7). Catalysed by phosphoglucomutase: PGM1 (120756770); phosphoglucomutase / phosphopentomutase: PGM2 (120753419).
- P1,P4-Bis(5'-xanthosyl) tetraphosphate => XTP. P1,P4-Bis(5'-xanthosyl) tetraphosphate + H2O <=> XTP + Xanthosine 5'-phosphate (R02805, EC 3.6.1.17). Catalysed by bis(5'-nucleosidyl)-tetraphosphatase: NUDT2.
- XTP => Xanthosine 5'-phosphate. XTP + H2O <=> Xanthosine 5'-phosphate + Diphosphate (R02720, EC 3.6.1.66). Catalysed by XTP/dITP diphosphohydrolase: ITPA.
- dIDP <=> dITP. ATP + dIDP <=> ADP + dITP (R03530, EC 2.7.4.6). Catalysed by nucleoside-diphosphate kinase: NME6, NME4, NME3, NME7, NME2, 120760903; adenylate/nucleoside-diphosphate kinase: AK9.
- dITP => 2'-Deoxyinosine 5'-phosphate. dITP + H2O <=> 2'-Deoxyinosine 5'-phosphate + Diphosphate (R03531, EC 3.6.1.66). Catalysed by XTP/dITP diphosphohydrolase: ITPA.
- Sulfate => Adenylyl sulfate. ATP + Sulfate <=> Diphosphate + Adenylyl sulfate (R00529, EC 2.7.7.4). Catalysed by 3'-phosphoadenosine 5'-phosphosulfate synthase: PAPSS1 (120752987), PAPSS2 (120756076).
- Adenylyl sulfate => 3'-Phosphoadenylyl sulfate. ATP + Adenylyl sulfate <=> ADP + 3'-Phosphoadenylyl sulfate (R00509, EC 2.7.1.25). Catalysed by 3'-phosphoadenosine 5'-phosphosulfate synthase: PAPSS1, PAPSS2.

Compounds on the reference map, across all species
ATP; ADP; CO2; Ammonia; AMP; GDP; Glycine; DNA; GTP; RNA; Glyoxylate; 3'-Phosphoadenylyl sulfate; Adenosine 3',5'-bisphosphate; Sulfate; L-Glutamine; ITP; Urea; IDP; D-Ribose 5-phosphate; 5-Phospho-alpha-D-ribose 1-diphosphate; IMP; dATP; GMP; Adenine; Carbamoyl phosphate; dADP; Oxalate; Adenosine; Adenylyl sulfate; Guanine; Hypoxanthine; dGTP; HCO3-; Inosine; ADP-ribose; Deoxyguanosine; dAMP; dGDP; dGMP; Urate; Xanthine; Guanosine; Allantoate; Deoxyadenosine; 3',5'-Cyclic AMP; (S)-Ureidoglycolate; alpha-D-Ribose 1-phosphate; Xanthosine 5'-phosphate; XTP; Oxalureate; 3',5'-Cyclic GMP; Guanosine 3',5'-bis(diphosphate); P1,P4-Bis(5'-adenosyl)tetraphosphate; P1,P4-Bis(5'-guanosyl) tetraphosphate; dIDP; dITP; 3'-AMP; Oxamate; Xanthosine; (S)-Ureidoglycine; (R)(-)-Allantoin; (S)-Allantoin; 2',3'-Cyclic AMP; N-Formiminoglycine; 5-Phosphoribosylamine; Aminoimidazole ribotide; Adenosine tetraphosphate; Inosine 5'-tetraphosphate; N6-(1,2-Dicarboxyethyl)-AMP; 5'-Phosphoribosylglycinamide; 5-Amino-4-imidazolecarboxyamide; 5'-Phosphoribosyl-N-formylglycinamide; P1,P4-Bis(5'-xanthosyl) tetraphosphate; Guanosine 3'-diphosphate 5'-triphosphate; 2-(Formamido)-N1-(5'-phosphoribosyl)acetamidine; 1-(5'-Phosphoribosyl)-5-amino-4-imidazolecarboxamide; 1-(5'-Phosphoribosyl)-5-formamido-4-imidazolecarboxamide; 1-(5-Phospho-D-ribosyl)-5-amino-4-imidazolecarboxylate; 1-(5'-Phosphoribosyl)-5-amino-4-(N-succinocarboxamide)-imidazole; 5-Aminoimidazole; Deoxyinosine; Urate-3-ribonucleoside; 5-Ureido-4-imidazole carboxylate; 5-Amino-4-imidazole carboxylate; Acetyl adenylate; Guanosine 3'-phosphate; 2',3'-Cyclic GMP; Imidazolone; 2'-Deoxyinosine 5'-phosphate; P1,P3-Bis(5'-adenosyl) triphosphate; 5'-Benzoylphosphoadenosine; 5'-Butyrylphosphoinosine; 5-Hydroxyisourate; 5-Hydroxy-2-oxo-4-ureido-2,5-dihydro-1H-imidazole-5-carboxylate; 5-Carboxyamino-1-(5-phospho-D-ribosyl)imidazole; N6-Succino-2-amino-2'-deoxyadenylate; dZMP; dZDP; dZTP; 8-Hydroxyadenine; 2,8-Dihydroxyadenine

Modules complete in this genome
- Adenine ribonucleotide biosynthesis, IMP => ADP,ATP (M00049)
- Guanine ribonucleotide biosynthesis, IMP => GDP,GTP (M00050)
- Deoxyribonucleotide biosynthesis, ADP/GDP/CDP/UDP => dATP/dGTP/dCTP/dUTP (M00053)
- PRPP biosynthesis, ribose-5P => PRPP (M00005)
- Guanine ribonucleotide degradation, GMP => Urate (M00959)
- Adenine ribonucleotide degradation, AMP => Urate (M00958)

Related pathways
- Pentose phosphate pathway; Arginine biosynthesis; Alanine, aspartate and glutamate metabolism; Glycine, serine and threonine metabolism; Histidine metabolism; Glyoxylate and dicarboxylate metabolism; Thiamine metabolism; Riboflavin metabolism; Folate biosynthesis
